Organism: Nonlabens dokdonensis DSW-6, genome GCF_000332115.1 (Bacteroidota); 1 of 2 orthologous groups of one pathway present.

- AsnB, Asparagine synthetase B (glutamine-hydrolyzing) (COG0367; EC 6.3.5.4): DDD_RS02800 (WP_015361217.1, 553 aa)
  L-aspartate + L-glutamine + ATP + H2O = L-asparagine + L-glutamate + AMP + diphosphate + H(+)
Not found in this genome: AsnA (COG2502)

Pathway or system: Asparagine biosynthesis.
